One subsystem of AGORA2 Staphylococcus aureus subsp aureus MSHR1132, a genome-scale metabolic model of Staphylococcus aureus subsp aureus MSHR1132, version 2.01: 7 reactions and 8 genes.

reaction | equation | compartment | EC | gene rule | PMID
1-pyrroline-5-carboxylate dehydrogenase | 1-Pyrroline-5-carboxylate + 2 H2O + NAD+ -> L-glutamate + H+ + NADH | cytosol | 1.5.1.12 | pruA | -
Glutamine Synthetase | ATP + L-glutamate + Ammonium -> ADP + L-glutamine + H+ + phosphate | cytosol | 6.3.1.2 | 985002.3.1159_18.peg | -
L-Glutamate:NADP+ oxidoreductase (transaminating) | 2 L-glutamate + NADP+ <-> 2-Oxoglutarate + L-glutamine + H+ + NADPH | cytosol | 1.4.1.13 | SAMSHR1132_RS02155 and gltB | -
D-alanine transaminase | 2-Oxoglutarate + D-alanine <-> D-Glutamate + Pyruvate | cytosol | 2.6.1.21 | dat | -
glutamate racemase | D-Glutamate <-> L-glutamate | cytosol | 5.1.1.3 | 985002.3.1002.peg | -
glutamate synthase (NADH2) | 2-Oxoglutarate + L-glutamine + H+ + NADH -> 2 L-glutamate + NAD+ | cytosol | 1.4.1.13 | 985002.3.422_1.peg or 985002.3.423_2.peg | -
1-pyrroline-5-carboxylate dehydrogenase | L-Glutamate 5-semialdehyde + H2O + NAD+ -> L-glutamate + 2 H+ + NADH | cytosol | 1.5.1.12 | pruA | -

Genes: dat, 985002.3.1159_18.peg, SAMSHR1132_RS02155, gltB, 985002.3.1002.peg, 985002.3.422_1.peg, 985002.3.423_2.peg, pruA

Subsystem: Glutamate metabolism